A KEGG organism pathway
Organism: Metabacillus rhizosphaerae (Prokaryotes > Bacteria > Bacilli > Metabacillus)
Projected from a reference pathway through KEGG orthologs, so not all of it need apply to this organism.

## Reaction sequence 1 (genes listed for only part of it)
1) D-Glucose 1-phosphate => UDP-glucose. UTP + D-Glucose 1-phosphate <=> Diphosphate + UDP-glucose (R00289, EC 2.7.7.9). Catalysed by UTP--glucose-1-phosphate uridylyltransferase: galU (WCV66_05185), galU (WCV66_05900), galU (WCV66_12140).
2) UDP-glucose => Amylose. Reaction R00292. No gene is listed for this step.
3) From the substrate of step 1: D-Glucose 1-phosphate => ADP-glucose. ATP + D-Glucose 1-phosphate <=> Diphosphate + ADP-glucose (R00948, EC 2.7.7.27). Catalysed by glucose-1-phosphate adenylyltransferase: WCV66_08915, WCV66_09905, WCV66_09910.
4) ADP-glucose => Amylose. ADP-glucose + Amylose <=> ADP + Amylose (R02421, EC 2.4.1.21). Catalysed by starch synthase: glgA (WCV66_09915).
5) Amylose <=> Starch (R02110, EC 2.4.1.18). Catalysed by 1,4-alpha-glucan branching enzyme: glgB (WCV66_09900).

## Reaction sequence 2
1) Starch => D-Glucose 1-phosphate. Starch + Orthophosphate <=> Amylose + D-Glucose 1-phosphate (R02111, EC 2.4.1.1). Catalysed by glycogen phosphorylase: WCV66_09920; pullulanase: pulA (WCV66_10320).
2) D-Glucose 1-phosphate <=> D-Glucose 6-phosphate (R08639, EC 5.4.2.2). Catalysed by phosphoglucomutase: WCV66_00250.

## Further reactions
  D-Glucose => D-Glucose 6-phosphate. ATP + D-Glucose <=> ADP + D-Glucose 6-phosphate (R00299, EC 2.7.1.2). Catalysed by glucokinase: WCV66_05135, WCV66_12005.
  D-Glucose 6-phosphate <=> D-Fructose 6-phosphate (R00771, EC 5.3.1.9). Catalysed by glucose-6-phosphate isomerase: WCV66_08260.
  alpha,alpha'-Trehalose 6-phosphate => D-Glucose + D-Glucose 6-phosphate. H2O + alpha,alpha'-Trehalose 6-phosphate <=> D-Glucose + D-Glucose 6-phosphate (R00837, EC 3.2.1.93). Catalysed by trehalose-6-phosphate hydrolase: treC (WCV66_04090), WCV66_05520.
  alpha,alpha-Trehalose => alpha,alpha'-Trehalose 6-phosphate. alpha,alpha-Trehalose + Protein N(pi)-phospho-L-histidine <=> alpha,alpha'-Trehalose 6-phosphate + Protein histidine (R02780, EC 2.7.1.201). Catalysed by sugar PTS system EIIA component: WCV66_13655; trehalose PTS system EIIBC or EIIBCA component: treP (WCV66_04095).
  Cellobiose => D-Glucose. Cellobiose + H2O <=> 2 D-Glucose (R00306, EC 3.2.1.21). Catalysed by beta-glucosidase: WCV66_24365.
  6-Phospho-beta-D-glucosyl-(1,4)-D-glucose => D-Glucose 6-phosphate + D-Glucose. 6-Phospho-beta-D-glucosyl-(1,4)-D-glucose + H2O <=> D-Glucose + D-Glucose 6-phosphate (R00839, EC 3.2.1.86). Catalysed by 6-phospho-beta-glucosidase: WCV66_22385, WCV66_24420, WCV66_24555.
  Cellodextrin => Cellobiose + D-Glucose. Cellodextrin + (n-2) H2O <=> (n-2) D-Glucose + Cellobiose (R02887, EC 3.2.1.21). Catalysed by beta-glucosidase: WCV66_24365.
  Starch <=> Dextrin + Maltose (R02112, EC 3.2.1.133). Catalysed by cyclomaltodextrinase / maltogenic alpha-amylase / neopullulanase: WCV66_22260, WCV66_26040.
  Maltose => D-Glucose. Maltose + H2O <=> 2 D-Glucose (R00028, EC 3.2.1.20). Catalysed by alpha-glucosidase: WCV66_23580, WCV66_23705, WCV66_23770.
  Maltose => Maltose 6'-phosphate. Protein N(pi)-phospho-L-histidine + Maltose <=> Protein histidine + Maltose 6'-phosphate (R04111, EC 2.7.1.208). Catalysed by sugar PTS system EIIA component: WCV66_13655; maltose PTS system EIICB or EIICBA component: WCV66_18980.
  Maltose 6'-phosphate => Maltose. Maltose 6'-phosphate + H2O <=> Maltose + Orthophosphate (R10486, EC 3.1.3.90). Catalysed by maltose 6'-phosphate phosphatase: WCV66_18975.
  Dextrin => D-Glucose. Dextrin + H2O <=> D-Glucose + Dextrin (R01791, EC 3.2.1.10). Catalysed by oligo-1,6-glucosidase: WCV66_21655, WCV66_21660.
  Cyclomaltodextrin => Maltodextrin. Cyclomaltodextrin + H2O <=> Maltodextrin (R03122, EC 3.2.1.54). Catalysed by cyclomaltodextrinase / maltogenic alpha-amylase / neopullulanase: WCV66_22260, WCV66_26040.
  Maltodextrin => Maltose. Maltodextrin + H2O <=> Maltose (R11262, EC 3.2.1.133). Catalysed by cyclomaltodextrinase / maltogenic alpha-amylase / neopullulanase: WCV66_22260, WCV66_26040.
  Sucrose => D-Glucose + D-Fructose. Sucrose + H2O <=> D-Fructose + D-Glucose (R00801, EC 3.2.1.10, 3.2.1.20, 3.2.1.26). Catalysed by oligo-1,6-glucosidase: WCV66_21655, WCV66_21660; alpha-glucosidase: WCV66_23580, WCV66_23705, WCV66_23770; beta-fructofuranosidase: WCV66_23760.
  D-Fructose => D-Fructose 6-phosphate. ATP + D-Fructose <=> ADP + D-Fructose 6-phosphate (R00760, EC 2.7.1.4). Catalysed by fructokinase: WCV66_01100, WCV66_01890, WCV66_23980.
  Sucrose => Sucrose 6-phosphate. Sucrose + Protein N(pi)-phospho-L-histidine <=> Sucrose 6-phosphate + Protein histidine (R00811, EC 2.7.1.211). Catalysed by sucrose PTS system EIIBCA or EIIBC component: WCV66_23765.
  Sucrose 6-phosphate => D-Fructose + D-Glucose 6-phosphate. Sucrose 6-phosphate + H2O <=> D-Fructose + D-Glucose 6-phosphate (R03921, EC 3.2.1.26). Catalysed by beta-fructofuranosidase: WCV66_23760.
  Dextran <=> Isomaltose (R11309, EC 3.2.1.11). Catalysed by dextranase: WCV66_23695.
  Isomaltose => D-Glucose. Isomaltose + H2O <=> alpha-D-Glucose + D-Glucose (R01718, EC 3.2.1.10). Catalysed by oligo-1,6-glucosidase: WCV66_21655, WCV66_21660.
  Sucrose => Levan + D-Glucose. D-Glucose + Levan <=> Sucrose + Levan (R05140, EC 2.4.1.10). Catalysed by levansucrase: WCV66_05405.
  Levan <=> Levanbiose (R11311, EC 3.2.1.65). Catalysed by levanase: WCV66_05410.
  beta-D-Glucoside => D-Glucose. beta-D-Glucoside + H2O <=> D-Glucose + ROH (R03527, EC 3.2.1.21). Catalysed by beta-glucosidase: WCV66_24365.

This pathway is Starch and sucrose metabolism - Metabacillus rhizosphaerae.
KEGG pathway mrl00500
Class: Metabolism > Carbohydrate metabolism

## Modules complete in this genome
  Glycogen biosynthesis, glucose-1P => glycogen/starch (M00854)
